# Protein export - Clostridium taeniosporum
KEGG pathway ctae03060
Organism: Clostridium taeniosporum (Prokaryotes > Bacteria > Clostridia > Clostridium)
Genes are placed on KEGG's reference pathway by orthology. The organism may not use every step.
Class: Genetic Information Processing > Folding, sorting and degradation

Genes:
BGI42_01175: preprotein translocase subunit SecY [K03076]
BGI42_01010: preprotein translocase subunit SecE [K03073]
secG (BGI42_12010): preprotein translocase subunit SecG [K03075]
secD (BGI42_04750): protein translocase subunit SecD [K03072]
secF (BGI42_04755): protein translocase subunit SecF [K03074]
yajC (BGI42_04740): preprotein translocase subunit YajC [K03210]
BGI42_14625: membrane protein insertase YidC [K03217]
BGI42_02370: preprotein translocase subunit SecA [K03070; EC 7.4.2.8]
BGI42_05705: signal recognition particle protein [K03106; EC 3.6.5.4]
ffs (BGI42_14045): signal recognition particle sRNA large type [K01983]
BGI42_05695: signal recognition particle-docking protein FtsY [K03110]
lepB (BGI42_10715): signal peptidase I [K03100; EC 3.4.21.89]
lepB (BGI42_15165): signal peptidase I [K03100; EC 3.4.21.89]
lepB (BGI42_13090): signal peptidase I [K03100; EC 3.4.21.89]
lepB (BGI42_13095): signal peptidase I [K03100; EC 3.4.21.89]
BGI42_14190: signal peptidase II [K03101; EC 3.4.23.36]
